Organism: Cellulomonas algicola. Proteins placed by automatic annotation (unreviewed entries).

Other members. Genes: CTKZ_24560 (A0A401V1W1)

Pathway: acetoin degradation (ketone degradation) in Cellulomonas algicola.
